Protein modification > protein folding
Coffea canephora, MapMan bin assignment (PLAZA 5.0)

Identifier: 18.13
Parent bin: Protein modification
Child terms with annotated genes: Protein modification > protein folding > protein folding catalyst (Cyclophilin) (20); Protein modification > protein folding > protein folding catalyst (FKBP) (24); Protein modification > protein folding > nascent polypeptide chaperone (TF) (1); Protein modification > protein folding > peptidyl-prolyl isomerase (Parvulin) (3)

Protein modification > protein folding > protein folding catalyst (Cyclophilin) (20):
Cc01_g09550, Cc01_g14220, Cc01_g18960, Cc02_g06560, Cc02_g09030, Cc02_g16330, Cc02_g18500, Cc02_g29740, Cc02_g33670, Cc02_g36530, Cc05_g12540, Cc06_g06170, Cc07_g02330, Cc07_g05790, Cc07_g07080, Cc08_g06880, Cc08_g10950, Cc10_g01600, Cc11_g01860, Cc11_g17290

Protein modification > protein folding > protein folding catalyst (FKBP) (24):
Cc00_g02900 Cc00_g16740 Cc00_g20380 Cc01_g16410 Cc01_g16420 Cc02_g03910 Cc02_g07590 Cc02_g21010 Cc02_g24950 Cc02_g28150 Cc02_g36710 Cc03_g09080 Cc04_g06390 Cc05_g15330 Cc06_g04850 Cc06_g20200 Cc06_g20280 Cc06_g20290 Cc07_g15630 Cc09_g06320 Cc10_g00360 Cc10_g05120 Cc11_g00930 Cc11_g14950

Protein modification > protein folding > nascent polypeptide chaperone (TF) (1):
Cc05_g14300

Protein modification > protein folding > peptidyl-prolyl isomerase (Parvulin) (3):
Cc00_g08390, Cc00_g17410, Cc07_g10610
